Peptidoglycan recycling in Microlunatus parietis

Class: Cell wall biogenesis. Proteins placed by automatic annotation (unreviewed entries).

Member: anhydro-N-acetylmuramic acid kinase (EC 2.7.1.170). Genes: anmK (BKA15_000059, A0A7Y9L9M8)
  1,6-anhydro-N-acetyl-beta-muramate + ATP + H2O = N-acetyl-D-muramate 6-phosphate + ADP + H(+) [RHEA:24952]
